FAD biosynthesis in Vreelandella subterranea

Class: Cofactor biosynthesis. Proteins placed by automatic annotation (unreviewed entries).

Sub-pathway: FAD from FMN
Step 1 of 1: FAD synthase (EC 2.7.7.2); riboflavin kinase (EC 2.7.1.26). Genes: SAMN04487958_10142 (A0A1H9P1G2)
  FMN + ATP + H(+) = FAD + diphosphate [RHEA:17237]
  riboflavin + ATP = FMN + ADP + H(+) [RHEA:14357]
